A KEGG organism pathway
Organism: Novosphingobium aromaticivorans (Prokaryotes > Bacteria > Alphaproteobacteria > Novosphingobium)
Projected from a reference pathway through KEGG orthologs, so not all of it need apply to this organism.

Genes:
  Saro_1982: transcription-repair coupling factor [K03723; EC 5.6.2.4]
  Saro_1192: Excinuclease ABC subunit A [K03701]
  Saro_2780: Excinuclease ABC subunit B [K03702]
  Saro_1060: Excinuclease ABC subunit C [K03703]
  Saro_1293: ATP-dependent DNA helicase, Rep family [K03657; EC 5.6.2.4]
  Saro_0278: DNA polymerase I [K02335; EC 2.7.7.7]
  Saro_1738: DNA ligase, NAD-dependent [K01972; EC 6.5.1.2]

This pathway is Nucleotide excision repair - Novosphingobium aromaticivorans.
KEGG pathway nar03420
Class: Genetic Information Processing > Replication and repair

Nucleotide excision repair (NER) is a mechanism to recognize and repair bulky DNA damage caused by compounds, environmental carcinogens, and exposure to UV-light. In humans hereditary defects in the NER pathway are linked to at least three diseases: xeroderma pigmentosum (XP), Cockayne syndrome (CS), and trichothiodystrophy (TTD). The repair of damaged DNA involves at least 30 polypeptides within two different sub-pathways of NER known as transcription-coupled repair (TCR-NER) and global genome repair (GGR-NER). TCR refers to the expedited repair of lesions located in the actively transcribed strand of genes by RNA polymerase II (RNAP II). In GGR-NER the first step of damage recognition involves XPC-hHR23B complex together with XPE complex (in prokaryotes, uvrAB complex). The following steps of GGR-NER and TCR-NER are similar.
